Solute transport > carrier-mediated transport > CPA superfamily
Calamus simplicifolius, MapMan bin assignment (PLAZA 5.0)

Identifier: 24.2.8
Parent bin: Solute transport > carrier-mediated transport
Child terms with annotated genes: Solute transport > carrier-mediated transport > CPA superfamily > CPA-1 family (13); Solute transport > carrier-mediated transport > CPA superfamily > CPA-2 family (20)

Solute transport > carrier-mediated transport > CPA superfamily > CPA-1 family (13):
CALSI_Maker00048198, CALSI_Maker00019061, CALSI_Maker00026388, CALSI_Maker00041247, CALSI_Maker00035950, CALSI_Maker00025508, CALSI_Maker00030846, CALSI_Maker00000857, CALSI_Maker00043120, CALSI_Maker00025219, CALSI_Maker00009556, CALSI_Maker00014813, CALSI_Maker00027321

Solute transport > carrier-mediated transport > CPA superfamily > CPA-2 family (20):
CALSI_Maker00011423, CALSI_Maker00015429, CALSI_Maker00000377, CALSI_Maker00046383, CALSI_Maker00037229, CALSI_Maker00029685, CALSI_Maker00018256, CALSI_Maker00011205, CALSI_Maker00020311, CALSI_Maker00021666, CALSI_Maker00010069, CALSI_Maker00048726, CALSI_Maker00016170, CALSI_Maker00027263, CALSI_Maker00010056, CALSI_Maker00011901, CALSI_Maker00044366, CALSI_Maker00013525, CALSI_Maker00039596, CALSI_Maker00015785
